One subsystem of Lactobacillus otakiensis DSM 19908 = JCM 15040 (Tjmoutinho/Lactobacillus), a genome-scale metabolic model of Lentilactobacillus otakiensis DSM 19908 = JCM 15040: 3 reactions and 2 genes.
The model file names no subsystems; reactions are grouped by the subsystem or pathway that their identifiers have in BiGG, VMH, KEGG or MetaCyc, so a group may be only a fragment of its pathway.

1. L-3-Aminobutyryl-CoA ammonia-lyase, EC 4.3.1.14
   L-3-Aminobutyryl-CoA <-> NH3 + H+ + Crotonyl-CoA  (cytosol)
   Genes: 1423780_._4_._peg_._116

2. 6-Amino-2-oxohexanoate cyclation
   2-Oxo-6-aminocaproate -> H2O + H+ + delta1-Piperideine-2-carboxylate  (cytosol)

3. N2-(D-1-carboxylethyl)-L-lysine:NADP+ oxidoreductase (L-lysine-forming), EC 1.5.1.16
   H2O + NADP + Lysopine <-> NADPH + Pyruvate + L-Lysine + H+  (cytosol)
   Genes: 1423780_._4_._peg_._1634

Subsystem: Lysine degradation